Isopentenyl diphosphate biosynthesis via DXP pathway in Allorhizobium ampelinum S4

Class: Isoprenoid biosynthesis. Proteins placed by automatic annotation (unreviewed entries).

Sub-pathway: isopentenyl diphosphate from 1-deoxy-D-xylulose 5-phosphate
Step 3 of 6: 4-(cytidine 5'-diphospho)-2-C-methyl-D-erythritol kinase (EC 2.7.1.148). Genes: ispE (Avi_0941, B9JSG7)
  4-CDP-2-C-methyl-D-erythritol + ATP = 4-CDP-2-C-methyl-D-erythritol 2-phosphate + ADP + H(+) [RHEA:18437]
Step 6 of 6: 4-hydroxy-3-methylbut-2-enyl diphosphate reductase (EC 1.17.7.4). Genes: ispH (Avi_1052, B9JT33)
  dimethylallyl diphosphate + 2 oxidized [2Fe-2S]-[ferredoxin] + H2O = (2E)-4-hydroxy-3-methylbut-2-enyl diphosphate + 2 reduced [2Fe-2S]-[ferredoxin] + 2 H(+) [RHEA:24825]
  isopentenyl diphosphate + 2 oxidized [2Fe-2S]-[ferredoxin] + H2O = (2E)-4-hydroxy-3-methylbut-2-enyl diphosphate + 2 reduced [2Fe-2S]-[ferredoxin] + 2 H(+) [RHEA:24488]
